Chlorocyclohexane and chlorobenzene degradation - Arthrobacter sunyaminii
KEGG pathway asun00361
Organism: Arthrobacter sunyaminii (Prokaryotes > Bacteria > Actinomycetota > Arthrobacter)
Genes are placed on KEGG's reference pathway by orthology. The organism may not use every step.
Class: Metabolism > Xenobiotics biodegradation and metabolism

Reactions:
- 2,5-Dichloro-carboxymethylenebut-2-en-4-olide => 2,5-Dichloro-4-oxohex-2-enedioate. 2,5-Dichloro-carboxymethylenebut-2-en-4-olide + H2O <=> 2,5-Dichloro-4-oxohex-2-enedioate (R06835, EC 3.1.1.45). Catalysed by carboxymethylenebutenolidase: KG104_02325.
- Chloroacetic acid => Glycolate. Chloroacetic acid + H2O <=> Glycolate + Hydrochloric acid (R05287, EC 3.8.1.3). Catalysed by haloacetate dehalogenase: KG104_04345.
- cis-2-Chloro-4-carboxymethylenebut-2-en-1,4-olide => 2-Chloromaleylacetate. cis-2-Chloro-4-carboxymethylenebut-2-en-1,4-olide + H2O <=> 2-Chloromaleylacetate (R05511, EC 3.1.1.45). Catalysed by carboxymethylenebutenolidase: KG104_02325.
- trans-4-Carboxymethylenebut-2-en-4-olide => 2-Maleylacetate. trans-4-Carboxymethylenebut-2-en-4-olide + H2O <=> 2-Maleylacetate (R06838, EC 3.1.1.45). Catalysed by carboxymethylenebutenolidase: KG104_02325.
- 2,4-Dichlorophenol => 3,5-Dichlorocatechol. 2,4-Dichlorophenol + Oxygen + NADPH + H+ <=> 3,5-Dichlorocatechol + NADP+ + H2O (R03997, EC 1.14.13.20). Catalysed by 2,4-dichlorophenol 6-monooxygenase: KG104_03755.
- 4-Chlorophenol => 4-Chlorocatechol. 4-Chlorophenol + Oxygen + NADPH + H+ <=> 4-Chlorocatechol + NADP+ + H2O (R05441, EC 1.14.13.20). Catalysed by 2,4-dichlorophenol 6-monooxygenase: KG104_03755.
- cis-4-Carboxymethylenebut-2-en-4-olide => 2-Maleylacetate. cis-4-Carboxymethylenebut-2-en-4-olide + H2O <=> 2-Maleylacetate (R03893, EC 3.1.1.45). Catalysed by carboxymethylenebutenolidase: KG104_02325.
- Protoanemonin => cis-Acetylacrylate. Protoanemonin + H2O <=> cis-Acetylacrylate (R05510, EC 3.1.1.45). Catalysed by carboxymethylenebutenolidase: KG104_02325.
- 4-Chlorocatechol => 5-Chloro-2-hydroxymuconic semialdehyde. 4-Chlorocatechol + Oxygen <=> 5-Chloro-2-hydroxymuconic semialdehyde (R05406, EC 1.13.11.2). Catalysed by catechol 2,3-dioxygenase: KG104_11970.
- 2,3,5-Trichlorodienelactone => 2,3,5-Trichloromaleylacetate. 2,3,5-Trichlorodienelactone + H2O <=> 2,3,5-Trichloromaleylacetate (R09136, EC 3.1.1.45). Catalysed by carboxymethylenebutenolidase: KG104_02325.
